# LOC103339360 targets

Organism: Prunus mume
Source: PlantRegMap
Method: promoter motif matches that lie in conserved elements or pass the FunTFBS conservation filter

Targets with a functional binding site (FunTFBS) (317):
LOC103318604 LOC103318736 LOC103318737 LOC103318768 LOC103318880 LOC103319058 LOC103319148 LOC103319193 LOC103319298 LOC103319345 LOC103319375 LOC103319424 LOC103319447 LOC103319505 LOC103319511 LOC103319540 LOC103319557 LOC103319587 LOC103319597 LOC103319605 LOC103319614 LOC103319625 LOC103319631 LOC103319634 LOC103319689
LOC103319864 LOC103319970 LOC103320041 LOC103320073 LOC103320141 LOC103320201 LOC103320230 LOC103320269 LOC103320333 LOC103320541 LOC103320570 LOC103320609 LOC103320616 LOC103320690 LOC103320711 LOC103320808 LOC103320859 LOC103320919 LOC103320956 LOC103321041 LOC103321056 LOC103321095 LOC103321105 LOC103321133 LOC103321179
LOC103321180 LOC103321184 LOC103321211 LOC103321256 LOC103321310 LOC103321517 LOC103321779 LOC103322030 LOC103322034 LOC103322046 LOC103322388 LOC103322448 LOC103322528 LOC103322628 LOC103322663 LOC103322734 LOC103322774 LOC103322790 LOC103322800 LOC103322876 LOC103323050 LOC103323121 LOC103323218 LOC103323234 LOC103323259
LOC103323341 LOC103323438 LOC103323456 LOC103323666 LOC103323739 LOC103323767 LOC103323782 LOC103323797 LOC103323882 LOC103323948 LOC103324125 LOC103324186 LOC103324332 LOC103324618 LOC103324670 LOC103324715 LOC103324751 LOC103324844 LOC103324888 LOC103324923 LOC103324959 LOC103325337 LOC103325409 LOC103325630 LOC103325642
LOC103325709 LOC103325845 LOC103326427 LOC103326544 LOC103326558 LOC103326621 LOC103326793 LOC103326879 LOC103326882 LOC103327092 LOC103327260 LOC103327268 LOC103327313 LOC103327388 LOC103327576 LOC103327659 LOC103327864 LOC103327940 LOC103328051 LOC103328100 LOC103328118 LOC103328229 LOC103328252 LOC103328458 LOC103328564
LOC103328630 LOC103328635 LOC103328807 LOC103329034 LOC103329338 LOC103329393 LOC103329512 LOC103329514 LOC103329640 LOC103329852 LOC103330027 LOC103330209 LOC103330213 LOC103330549 LOC103330592 LOC103330621 LOC103330691 LOC103331037 LOC103331049 LOC103331210 LOC103331215 LOC103331285 LOC103331370 LOC103331449 LOC103331832
LOC103331857 LOC103332031 LOC103332034 LOC103332055 LOC103332060 LOC103332252 LOC103332296 LOC103332387 LOC103332399 LOC103332407 LOC103332444 LOC103332538 LOC103332561 LOC103332658 LOC103332673 LOC103332699 LOC103332706 LOC103332794 LOC103333049 LOC103333075 LOC103333148 LOC103333149 LOC103333359 LOC103333369 LOC103333478
LOC103333506 LOC103333507 LOC103333542 LOC103333612 LOC103333634 LOC103333696 LOC103333707 LOC103333840 LOC103333866 LOC103333930 LOC103334025 LOC103334027 LOC103334044 LOC103334068 LOC103334071 LOC103334072 LOC103334117 LOC103334135 LOC103334189 LOC103334328 LOC103334404 LOC103334489 LOC103334525 LOC103334790 LOC103334794
LOC103334841 LOC103334886 LOC103334955 LOC103334997 LOC103335065 LOC103335695 LOC103335962 LOC103336084 LOC103336090 LOC103336207 LOC103336258 LOC103336288 LOC103336315 LOC103336429 LOC103336538 LOC103336541 LOC103336594 LOC103336654 LOC103336759 LOC103336856 LOC103336888 LOC103336982 LOC103337475 LOC103337503 LOC103337836
LOC103337886 LOC103337898 LOC103337961 LOC103338060 LOC103338182 LOC103338380 LOC103338643 LOC103338644 LOC103338751 LOC103338769 LOC103338893 LOC103338898 LOC103338987 LOC103339316 LOC103339324 LOC103339376 LOC103339391 LOC103339504 LOC103339585 LOC103339664 LOC103339683 LOC103339759 LOC103339790 LOC103339882 LOC103339886
LOC103339965 LOC103339966 LOC103339969 LOC103339974 LOC103340252 LOC103340271 LOC103340322 LOC103340482 LOC103340524 LOC103340564 LOC103340655 LOC103340790 LOC103340820 LOC103340826 LOC103341070 LOC103341102 LOC103341205 LOC103341290 LOC103341291 LOC103341359 LOC103341596 LOC103341735 LOC103341867 LOC103341984 LOC103341995
LOC103341996 LOC103342202 LOC103342223 LOC103342247 LOC103342361 LOC103342365 LOC103342373 LOC103342587 LOC103342972 LOC103342976 LOC103343082 LOC103343122 LOC103343164 LOC103343574 LOC103343646 LOC103343814 LOC103344035 LOC103344505 LOC103344517 LOC103344531 LOC103344582 LOC103344594 LOC103344599 LOC103344631 LOC103344655
LOC107880094 LOC107880272 LOC107880348 LOC107880430 LOC107880480 LOC107880536 LOC107880900 LOC107880959 LOC107881259 LOC107881465 LOC107881578 LOC107881744 LOC107881811 TRNAK-CUU TRNAM-CAU TRNAQ-UUG TRNAY-GUA

Targets with a motif in a conserved element (321):
LOC103318541, LOC103318617, LOC103318618, LOC103318644, LOC103318782, LOC103318810, LOC103318881, LOC103319168, LOC103319349, LOC103319657, LOC103319659, LOC103319712, LOC103319826, LOC103319844, LOC103319851, LOC103319887, LOC103319924, LOC103320014, LOC103320097, LOC103320108, LOC103320261, LOC103320359, LOC103320378, LOC103320506, LOC103320586,
LOC103320846, LOC103320932, LOC103320952, LOC103320954, LOC103320992, LOC103321169, LOC103321412, LOC103321492, LOC103321715, LOC103321720, LOC103321916, LOC103321976, LOC103322031, LOC103322287, LOC103322597, LOC103322620, LOC103322908, LOC103323193, LOC103323262, LOC103323265, LOC103323396, LOC103323608, LOC103323742, LOC103323798, LOC103323858,
LOC103323984, LOC103323987, LOC103324488, LOC103324540, LOC103324639, LOC103324682, LOC103324717, LOC103324800, LOC103324862, LOC103324950, LOC103324951, LOC103325070, LOC103325183, LOC103325238, LOC103325354, LOC103325385, LOC103325555, LOC103325563, LOC103325578, LOC103325774, LOC103325811, LOC103325828, LOC103325937, LOC103325946, LOC103325983,
LOC103326193, LOC103326254, LOC103326263, LOC103326281, LOC103326349, LOC103326362, LOC103326399, LOC103326471, LOC103326532, LOC103326599, LOC103326683, LOC103326799, LOC103326829, LOC103326850, LOC103327379, LOC103327411, LOC103327443, LOC103327455, LOC103327692, LOC103327702, LOC103327843, LOC103327921, LOC103327936, LOC103328042, LOC103328086,
LOC103328158, LOC103328159, LOC103328180, LOC103328195, LOC103328339, LOC103328655, LOC103328728, LOC103328729, LOC103328744, LOC103328803, LOC103328825, LOC103328932, LOC103328960, LOC103329011, LOC103329109, LOC103329250, LOC103329276, LOC103329302, LOC103329305, LOC103329329, LOC103329330, LOC103329425, LOC103329491, LOC103329610, LOC103329618,
LOC103329657, LOC103329779, LOC103329781, LOC103329825, LOC103329848, LOC103330359, LOC103330414, LOC103330421, LOC103330542, LOC103330556, LOC103330585, LOC103330673, LOC103330823, LOC103330849, LOC103330854, LOC103331107, LOC103331219, LOC103331224, LOC103331227, LOC103331333, LOC103331341, LOC103331571, LOC103331682, LOC103331684, LOC103331799,
LOC103331876, LOC103331941, LOC103332149, LOC103332153, LOC103332163, LOC103332340, LOC103332405, LOC103332521, LOC103332660, LOC103332696, LOC103332744, LOC103332751, LOC103332753, LOC103332795, LOC103332912, LOC103333084, LOC103333190, LOC103333231, LOC103333353, LOC103333456, LOC103333467, LOC103333590, LOC103333656, LOC103333699, LOC103333781,
LOC103333873, LOC103333895, LOC103333897, LOC103333915, LOC103333964, LOC103333976, LOC103334015, LOC103334060, LOC103334131, LOC103334276, LOC103334279, LOC103334306, LOC103334426, LOC103334542, LOC103334622, LOC103334627, LOC103334685, LOC103334883, LOC103335018, LOC103335039, LOC103335080, LOC103335173, LOC103335189, LOC103335249, LOC103335251,
LOC103335367, LOC103335549, LOC103335584, LOC103335637, LOC103335805, LOC103336310, LOC103336319, LOC103336445, LOC103336473, LOC103336638, LOC103336658, LOC103336806, LOC103337209, LOC103337364, LOC103337391, LOC103337396, LOC103337696, LOC103337721, LOC103337770, LOC103337871, LOC103337889, LOC103338112, LOC103338118, LOC103338138, LOC103338201,
LOC103338259, LOC103338276, LOC103338294, LOC103338320, LOC103338381, LOC103338421, LOC103338587, LOC103338697, LOC103338744, LOC103338764, LOC103338864, LOC103338868, LOC103338884, LOC103338886, LOC103338900, LOC103339007, LOC103339079, LOC103339350, LOC103339657, LOC103339662, LOC103339672, LOC103339848, LOC103339906, LOC103339989, LOC103340134,
LOC103340135, LOC103340192, LOC103340203, LOC103340243, LOC103340270, LOC103340442, LOC103340536, LOC103340555, LOC103340786, LOC103340843, LOC103340844, LOC103340856, LOC103340889, LOC103341053, LOC103341074, LOC103341171, LOC103341254, LOC103341271, LOC103341326, LOC103341348, LOC103341472, LOC103341713, LOC103341825, LOC103341840, LOC103342041,
LOC103342180, LOC103342333, LOC103342363, LOC103342426, LOC103342513, LOC103342529, LOC103342561, LOC103342606, LOC103342678, LOC103342715, LOC103342717, LOC103342933, LOC103342968, LOC103343010, LOC103343069, LOC103343158, LOC103343181, LOC103343278, LOC103343933, LOC103343950, LOC103343995, LOC103344038, LOC103344039, LOC103344224, LOC103344380,
LOC103344492, LOC103344537, LOC103344678, LOC107880071, LOC107880342, LOC107880500, LOC107880690, LOC107880743, LOC107880938, LOC107881399, LOC107881573, ndhH, TRNAA-UGC, TRNAE-CUC, TRNAG-GCC, TRNAH-GUG, TRNAN-GUU, TRNAR-ACG, TRNAR-CCU, TRNAS-GCU, TRNAW-CCA

Product: Integrase-type DNA-binding superfamily protein
